Mild drought

Organism: Chara braunii
Source: Plant Reactome R-CBA-9928970

Inferred computationally, by protein orthology, from the curated rice pathway; names of forms and residue numbers follow that pathway's proteins.

Part of: Flowering under drought stress
Child pathways:
- Drought escape (DE) via ABA-dependent pathway
- Drought escape (DE) via ABA-independent pathway

Genes (sub-pathways included) (2): CBR_g52258, CBR_g57652